Protein homeostasis > autophagy > phagophore expansion > ATG8-phosphatidylethanolamine conjugation system > ATG8-maturation peptidase (ATG4)
Schrenkiella parvula, MapMan bin assignment (PLAZA 5.0)

Identifier: 19.3.3.4.2
Parent bin: Protein homeostasis > autophagy > phagophore expansion > ATG8-phosphatidylethanolamine conjugation system

Genes assigned to this bin (2):
- Sp4g26220
- Sp5g03230
